Pathway: Viral life cycle - HIV-1 - Paraburkholderia atlantica CCGE1002
KEGG pathway bge03250
Organism: Paraburkholderia atlantica CCGE1002 (Prokaryotes > Bacteria > Betaproteobacteria > Paraburkholderia)
The steps and any description are KEGG's general ones. This genome's genes are matched to them by orthology.
Class: Genetic Information Processing > Information processing in viruses

Genes
* BC1002_1825: peptidyl-prolyl cis-trans isomerase cyclophilin type [K03767; EC 5.2.1.8]
